One subsystem of EMBL GEMs Desulfuromusa kysingii DSM 7343, a genome-scale metabolic model of Desulfuromusa kysingii DSM 7343: 60 reactions and 57 genes.
The model file names no subsystems; reactions are grouped by the subsystem or pathway that their identifiers have in BiGG, VMH, KEGG or MetaCyc, so a group may be only a fragment of its pathway.

reaction | equation | compartment | EC | gene rule | PMID
S-Propane-1,2-diol facilitated transport | (S)-Propane-1,2-diol [extracellular space] ⇌ (S)-Propane-1,2-diol [cytosol] | several | - | - | -
Lacaldehyde reductase (S-propane-1,2-diol forming) | H+ + L-Lactaldehyde + NADH ⇌ (S)-Propane-1,2-diol + NAD+ | cytosol | 1.1.1.77 | WP_092345684.1 | -
Arabinose-5-phosphate isomerase | D-Ribulose 5-phosphate ⇌ D-Arabinose 5-phosphate | cytosol | 5.3.1.13 | WP_092346525.1 or WP_092350225.1 | -
N-acetylmuramate 6-phosphate hydrolase | N-acetylmuramate 6-phosphate + H2O → N-Acetyl-D-glucosamine 6-phosphate + D-Lactate | cytosol | 4.2.1.126 | - | -
N-acetylglucosamine-6-phosphate deacetylase | N-Acetyl-D-glucosamine 6-phosphate + H2O → Acetate + D-Glucosamine 6-phosphate | cytosol | 3.5.1.25 | WP_092346759.1 | -
N-acetylmannosamine 6-phosphate epimerase | N-Acetyl-D-mannosamine 6-phosphate ⇌ N-Acetyl-D-glucosamine 6-phosphate | cytosol | 5.1.3.9 | - | -
Alcohol dehydrogenase (methanol) | Methanol + NAD+ ⇌ Formaldehyde + H+ + NADH | cytosol | 1.1.1.244 | - | -
Alcohol dehydrogenase (glycerol) | D-Glyceraldehyde + H+ + NADH ⇌ Glycerol + NAD+ | cytosol | 1.1.1.72 | WP_092345684.1 or (WP_092348027.1 and WP_092349705.1) | -
Glycerol kinase | ATP + Glycerol → ADP + Glycerol 3-phosphate + H+ | cytosol | 2.7.1.30 | WP_092344242.1 or WP_092346855.1 | -
Glycerol-3-phosphate dehydrogenase (NADP) | Glycerol 3-phosphate + NADP+ ⇌ Dihydroxyacetone phosphate + H+ + NADPH | cytosol | 1.1.1.94 | WP_092347238.1 | -
Glycerol-3-phosphatase | Glycerol 3-phosphate + H2O → Glycerol + Phosphate | cytosol | 3.1.3.21 | WP_092344155.1 | -
Alcohol dehydrogenase (butanol) | NAD+ + Butanol ⇌ Butanal + H+ + NADH | cytosol | 1.1.1, 1.1.1.- | WP_092345684.1 or WP_092349705.1 | -
Aldehyde dehydrogenase (acetaldehyde, NAD) | Acetaldehyde + H2O + NAD+ → Acetate + 2 H+ + NADH | cytosol | 1.2.1.5 | WP_092345688.1 or WP_092346115.1 | -
Aldehyde dehydrogenase (acetaldehyde, NADP) | Acetaldehyde + H2O + NADP+ → Acetate + 2 H+ + NADPH | cytosol | 1.2.1.5 | WP_092346115.1 | -
Aldehyde dehydrogenase (propanal, NADP) | H2O + NADP+ + Propanal → 2 H+ + NADPH + Propionate (n-C3:0) | cytosol | - | WP_092346115.1 | -
Acetate-CoA ligase (ADP-forming) | ATP + CoA + Propionate (n-C3:0) → ADP + Phosphate + Propanoyl-CoA | cytosol | 6.2.1.13 | - | -
2-methylcitrate synthase | H2O + Oxaloacetate + Propanoyl-CoA → 2-Methylcitrate + CoA + H+ | cytosol | 2.3.3.5 | WP_092345520.1 | -
2-methylcitrate dehydratase | 2-Methylcitrate → Cis-2-Methylaconitate + H2O | cytosol | 4.2.1.79 | - | -
2-methylisocitrate dehydratase | Cis-2-Methylaconitate + H2O ⇌ Methylisocitrate | cytosol | 4.2.1.99 | WP_092347227.1 or WP_092350855.1 | -
Methylisocitrate lyase | Methylisocitrate ⇌ Pyruvate + Succinate | cytosol | 4.1.3.30 | WP_092349699.1 or WP_092350749.1 | -
Propanoyl-CoA: succinate CoA-transferase | Propanoyl-CoA + Succinate → Propionate (n-C3:0) + Succinyl-CoA | cytosol | 2.8.3.1 | WP_092344704.1 | -
Propionate kinase | ADP + Propanoyl phosphate ⇌ ATP + Propionate (n-C3:0) | cytosol | 2.7.2.15 | WP_092344577.1 | -
Methylmalonyl-CoA mutase | Succinyl-CoA → (S)-Methylmalonyl-CoA | cytosol | - | WP_092349453.1 | -
Methylmalonyl-CoA epimerase | (R)-Methylmalonyl-CoA ⇌ (S)-Methylmalonyl-CoA | cytosol | 5.1.99.1 | WP_092349462.1 | -
Methylmalonyl-CoA mutase | Succinyl-CoA → (R)-Methylmalonyl-CoA | cytosol | 5.4.99.2 | WP_092349453.1 | -
Phosphate acetyltransferase | Phosphate + Propanoyl-CoA → CoA + Propanoyl phosphate | cytosol | 2.3.1.8 | WP_092345972.1 | -
Allantoate amidohydrolase | Allantoate + 2 H+ + 2 H2O → CO2 + 2 Ammonium + (-)-Ureidoglycolate | cytosol | 3.5.3.9 | - | -
N-acetyl-D-mannosamine kinase | N-Acetyl-D-mannosamine + ATP → N-Acetyl-D-mannosamine 6-phosphate + ADP + H+ | cytosol | 2.7.1.60 | WP_092346506.1 | -
L-fucose isomerase | D Arabinose ⇌ D-Ribulose | cytosol | 5.3.1.3 | WP_092349839.1 | -
3,5-cyclic-nucleotide phosphodiesterase | H2O + Cyclic diguanosine monophosphate → H+ + 5-Phosphoguanylyl(3->5)guanosine | cytosol | - | WP_092344098.1 or WP_092345429.1 or WP_092346552.1 or WP_092346555.1 or WP_092347020.1 or WP_092347109.1 or WP_092347457.1 or WP_092348815.1 or WP_092349115.1 or WP_092350061.1 or WP_092350275.1 | -
Cytidine hydrolase | Cytidine + H2O → Cytosine + D-Ribose | cytosol | 3.2.2.8 | - | -
Ribokinase | ATP + D-Ribose → ADP + H+ + Alpha-D-Ribose 5-phosphate | cytosol | 2.7.1.15 | - | -
Phosphopentomutase | Alpha-D-Ribose 1-phosphate ⇌ Alpha-D-Ribose 5-phosphate | cytosol | 5.4.2, 5.4.2.2, 5.4.2.7 | WP_092346059.1 or WP_092347940.1 or WP_092349151.1 | -
Ribose 5-phosphate phosphatase | H2O + Alpha-D-Ribose 5-phosphate → Phosphate + D-Ribose | cytosol | - | WP_092344155.1 | -
Beta-fructofuranosidase | H2O + Sucrose 6-phosphate → D-Fructose + D-Glucose 6-phosphate | cytosol | 3.2.1.26 | - | -
Hexokinase (D-fructose:ATP) | ATP + D-Fructose → ADP + D-Fructose 6-phosphate + H+ | cytosol | 2.7.1.4 | - | -
Phosphoglucomutase | D-Glucose 1-phosphate ⇌ D-Glucose 6-phosphate | cytosol | 5.4.2.5 | WP_092346059.1 or WP_092347940.1 | -
Formyl-CoA Transferase | Formyl-CoA + Oxalate ⇌ Formate + Oxalyl-CoA | cytosol | 2.8.3.16 | WP_092347644.1 | -
Hydroxypyruvate reductase (NADH) | H+ + Hydroxypyruvate + NADH → (R)-Glycerate + NAD+ | cytosol | 1.1.1.81 | WP_092344354.1 or WP_092347587.1 or WP_092348057.1 | -
Hydroxypyruvate reductase (NADPH) | H+ + Hydroxypyruvate + NADPH → (R)-Glycerate + NADP+ | cytosol | 1.1.1.81 | WP_092344354.1 | -
Lactaldehyde dehydrogenase | H2O + L-Lactaldehyde + NAD+ → 2 H+ + L-Lactate + NADH | cytosol | 1.2.1.22 | WP_092346115.1 | -
Phenylacetate-CoA ligase | ATP + CoA + Phenylacetic acid → AMP + Phenylacetyl-CoA + Diphosphate | cytosol | 6.2.1.30 | WP_092347337.1 or WP_092348448.1 or WP_092348453.1 | -
Phosphoglycolate phosphatase | 2-Phosphoglycolate + H2O → Glycolate + Phosphate | cytosol | 3.1.3.18 | WP_092344809.1 or WP_092345728.1 or WP_092350419.1 | -
Glycolate oxidase | Glycolate + Menaquinone 8 → Glyoxylate + Menaquinol 8 | cytosol | - | WP_092349481.1 and WP_092349635.1 | -
Phosphomannomutase | D-Mannose 1-phosphate ⇌ D-Mannose 6-phosphate | cytosol | 5.4.2.8 | WP_092346059.1 or WP_092347940.1 | -
Mannose 6-phosphate phosphatase | H2O + D-Mannose 6-phosphate → D-Mannose + Phosphate | cytosol | - | WP_092344155.1 | -
Hexokinase (D-mannose:ATP) | ATP + D-Mannose → ADP + H+ + D-Mannose 6-phosphate | cytosol | 2.7.1.7 | - | -
Phosphopentomutase 2 (deoxyribose) | 2-Deoxy-D-ribose 1-phosphate ⇌ 2-Deoxy-D-ribose 5-phosphate | cytosol | 5.4.2.7 | WP_092349151.1 | -
UDPglucose 4-epimerase | UDPglucose ⇌ UDPgalactose | cytosol | 5.1.3.2 | WP_092344029.1 or WP_092345826.1 or WP_092345831.1 or WP_092347869.1 | -
UDPglucose--hexose-1-phosphate uridylyltransferase | Alpha-D-Galactose 1-phosphate + UDPglucose ⇌ D-Glucose 1-phosphate + UDPgalactose | cytosol | 2.7.7.12 | WP_092345141.1 | -
3-methyl-2-oxopentanoate dehydrogenase (ferredoxin) | (S)-3-Methyl-2-oxopentanoate + CoA + Ferredoxin (oxidized form 4:2) ⇌ CO2 + H+ + 2-Methylbutanoyl-CoA + Ferredoxin (reduced form 4:2) | cytosol | - | - | -
Amylomaltase (maltotriose) | Maltose + Maltotriose → D-Glucose + Maltotetraose | cytosol | 2.4.1.25 | WP_092344470.1 | -
Amylomaltase (maltotetraose) | Maltose + Maltotetraose → D-Glucose + Maltopentaose | cytosol | 2.4.1.25 | WP_092344470.1 | -
Amylomaltase (maltopentaose) | Maltose + Maltopentaose → D-Glucose + Maltohexaose | cytosol | 2.4.1.25 | WP_092344470.1 | -
Amylomaltase (maltohexaose) | Maltose + Maltohexaose → D-Glucose + Maltoheptaose | cytosol | 2.4.1.25 | WP_092344470.1 | -
Maltooligosyltrehalose synthase (maltoheptaose) | Maltoheptaose → Maltopentaosyltrehalose | cytosol | - | - | -
Maltooligosyltrehalose trehalohydrolase (maltopentaosyltrehalose) | H2O + Maltopentaosyltrehalose → Maltopentaose + Trehalose | cytosol | - | - | -
Maltooligosyltrehalose synthase (maltopentaose) | Maltopentaose → Maltotriosyltrehalose | cytosol | - | - | -
Maltooligosyltrehalose trehalohydrolase (maltotriosyltrehalose) | H2O + Maltotriosyltrehalose → Maltotriose + Trehalose | cytosol | - | - | -
Maltose trehalose isomerase | Trehalose ⇌ Maltose | cytosol | 5.4.99.16 | WP_092347593.1 | -

Genes: WP_092346525.1, WP_092350225.1, WP_092346759.1, WP_092345684.1, WP_092348027.1, WP_092349705.1, WP_092345688.1, WP_092346115.1, WP_092344470.1, WP_092346506.1, WP_092349839.1, WP_092344098.1, WP_092345429.1, WP_092346552.1, WP_092346555.1, WP_092347020.1, WP_092347109.1, WP_092347457.1, WP_092348815.1, WP_092349115.1, WP_092350061.1, WP_092350275.1, WP_092347644.1, WP_092347238.1, WP_092344155.1, WP_092349481.1, WP_092349635.1, WP_092344242.1, WP_092346855.1, WP_092344354.1, WP_092347587.1, WP_092348057.1, WP_092349699.1, WP_092350749.1, WP_092345520.1, WP_092347227.1, WP_092350855.1, WP_092349462.1, WP_092349453.1, WP_092347593.1, WP_092347337.1, WP_092348448.1, WP_092348453.1, WP_092344809.1, WP_092345728.1, WP_092350419.1, WP_092346059.1, WP_092347940.1, WP_092344577.1, WP_092344704.1, WP_092349151.1, WP_092345972.1, WP_092344029.1, WP_092345826.1, WP_092345831.1, WP_092347869.1, WP_092345141.1

Subsystem: Alternate Carbon Metabolism